Phenylalanine metabolism - Burkholderia pseudomallei 1710b
KEGG pathway bpm00360
Organism: Burkholderia pseudomallei 1710b (Prokaryotes > Bacteria > Betaproteobacteria > Burkholderia)
Projected from a reference pathway through KEGG orthologs, so not all of it need apply to this organism.
Class: Metabolism > Amino acid metabolism

## Phenylacetate degradation, phenylaxetate => acetyl-CoA/succinyl-CoA (module M00878, partly present)
1. Phenylacetic acid => Phenylacetyl-CoA. ATP + Phenylacetic acid + CoA <=> AMP + Diphosphate + Phenylacetyl-CoA (R02539, EC 6.2.1.30). Catalysed by phenylacetate-CoA ligase: paaF (BURPS1710b_3568).
2. Phenylacetyl-CoA => 2-(1,2-Epoxy-1,2-dihydrophenyl)acetyl-CoA. Phenylacetyl-CoA + Oxygen + NADPH + H+ <=> 2-(1,2-Epoxy-1,2-dihydrophenyl)acetyl-CoA + H2O + NADP+ (R09838, EC 1.14.13.149). Catalysed by ring-1,2-phenylacetyl-CoA epoxidase subunit PaaA: paaG (BURPS1710b_0007); ring-1,2-phenylacetyl-CoA epoxidase subunit PaaB: paaB (BURPS1710b_0008); ring-1,2-phenylacetyl-CoA epoxidase subunit PaaC: paaI (BURPS1710b_0009); ring-1,2-phenylacetyl-CoA epoxidase subunit PaaD: paaD (BURPS1710b_0010); ring-1,2-phenylacetyl-CoA epoxidase subunit PaaE: paaK (BURPS1710b_0011).
3. 2-(1,2-Epoxy-1,2-dihydrophenyl)acetyl-CoA <=> 2-Oxepin-2(3H)-ylideneacetyl-CoA (R09837, EC 5.3.3.18). Catalysed by 2-(1,2-epoxy-1,2-dihydrophenyl)acetyl-CoA isomerase: paaB (BURPS1710b_3566).
4. 2-Oxepin-2(3H)-ylideneacetyl-CoA => 3-Oxo-5,6-dehydrosuberyl-CoA semialdehyde. Reaction R09836. No gene is listed for this step.
5. 3-Oxo-5,6-dehydrosuberyl-CoA semialdehyde => 3-Oxo-5,6-dehydrosuberyl-CoA. Reaction R09820. No gene is listed for this step.
6. 3-Oxo-5,6-dehydrosuberyl-CoA => 5-Carboxy-2-pentenoyl-CoA. 3-Oxo-5,6-dehydrosuberyl-CoA + CoA <=> 5-Carboxy-2-pentenoyl-CoA + Acetyl-CoA (R09839, EC 2.3.1.223). Catalysed by 2-(1,2-epoxy-1,2-dihydrophenyl)acetyl-CoA isomerase: paaB.
7. 5-Carboxy-2-pentenoyl-CoA => (3S)-3-Hydroxyadipyl-CoA. 5-Carboxy-2-pentenoyl-CoA + H2O <=> (3S)-3-Hydroxyadipyl-CoA (R06942, EC 4.2.1.17). Catalysed by enoyl-CoA hydratase: paaF (BURPS1710b_3563).
8. (3S)-3-Hydroxyadipyl-CoA => 3-Oxoadipyl-CoA. Reaction R06941. No gene is listed for this step.
9. 3-Oxoadipyl-CoA => Succinyl-CoA. Reaction R00829. No gene is listed for this step.

## Further reactions
  trans-Cinnamate => cis-3-(3-Carboxyethenyl)-3,5-cyclohexadiene-1,2-diol. trans-Cinnamate + Oxygen + NADH + H+ <=> cis-3-(3-Carboxyethenyl)-3,5-cyclohexadiene-1,2-diol + NAD+ (R06783, EC 1.14.12.19). Catalysed by 3-phenylpropionate/trans-cinnamate dioxygenase ferredoxin reductase component: mopA (BURPS1710b_A2504); 3-phenylpropionate/trans-cinnamate dioxygenase ferredoxin component: hcaA12 (BURPS1710b_A2492).
  trans-3-Hydroxycinnamate => trans-2,3-Dihydroxycinnamate. trans-3-Hydroxycinnamate + Oxygen + NADH + H+ <=> trans-2,3-Dihydroxycinnamate + H2O + NAD+ (R06787, EC 1.14.13.127). Catalysed by 3-(3-hydroxy-phenyl)propionate hydroxylase: BURPS1710b_3231.
  4-Hydroxy-2-oxopentanoate => Acetaldehyde. Acetaldehyde + Pyruvate <=> 4-Hydroxy-2-oxopentanoate (R00750, EC 4.1.3.39). Catalysed by 4-hydroxy 2-oxovalerate aldolase: mhpE (BURPS1710b_A0890).
  Acetaldehyde <=> Acetyl-CoA. Acetaldehyde + CoA + NAD+ <=> Acetyl-CoA + NADH + H+ (R00228, EC 1.2.1.10). Catalysed by acetaldehyde dehydrogenase: mhpF (BURPS1710b_A0891).
  3-(3-Hydroxyphenyl)propanoic acid => 3-(2,3-Dihydroxyphenyl)propanoate. 3-(3-Hydroxyphenyl)propanoic acid + Oxygen + NADH + H+ <=> 3-(2,3-Dihydroxyphenyl)propanoate + H2O + NAD+ (R06786, EC 1.14.13.127). Catalysed by 3-(3-hydroxy-phenyl)propionate hydroxylase: BURPS1710b_3231.
  Phenylpropanoate => cis-3-(Carboxy-ethyl)-3,5-cyclo-hexadiene-1,2-diol. Phenylpropanoate + Oxygen + NADH + H+ <=> cis-3-(Carboxy-ethyl)-3,5-cyclo-hexadiene-1,2-diol + NAD+ (R06782, EC 1.14.12.19). Catalysed by 3-phenylpropionate/trans-cinnamate dioxygenase ferredoxin reductase component: mopA; 3-phenylpropionate/trans-cinnamate dioxygenase ferredoxin component: hcaA12.
  Phenylacetyl-CoA => Phenylacetic acid. Phenylacetyl-CoA + H2O <=> Phenylacetic acid + CoA (R09840, EC 3.1.2.-). Catalysed by acyl-CoA thioesterase: paaI (BURPS1710b_3567).
  Phenylpyruvate <=> L-Phenylalanine. L-Phenylalanine + 2-Oxoglutarate <=> Phenylpyruvate + L-Glutamate (R00694, EC 2.6.1.57, 2.6.1.9). Catalysed by histidinol-phosphate aminotransferase: hisC (BURPS1710b_0750), hisC (BURPS1710b_2149), hisC (BURPS1710b_3692); aromatic-amino-acid transaminase: tyrB2 (BURPS1710b_A1321), tyrB (BURPS1710b_A1919), tyrB1 (BURPS1710b_A2395).
  D-Phenylalanine => Phenylpyruvate. D-Phenylalanine + H2O + Quinone <=> Phenylpyruvate + Ammonia + Hydroquinone (R01374, EC 1.4.5.1). Catalysed by D-amino-acid dehydrogenase: dadA (BURPS1710b_2974), dadA (BURPS1710b_A1670).
  Phenylpyruvate => 2-Hydroxyphenylacetate. Phenylpyruvate + Oxygen <=> 2-Hydroxyphenylacetate + CO2 (R01372, EC 1.13.11.27). Catalysed by 4-hydroxyphenylpyruvate dioxygenase: hppD (BURPS1710b_0016).
  Phenylacetaldehyde <=> Phenylacetic acid. Phenylacetaldehyde + NAD+ + H2O <=> Phenylacetic acid + NADH + H+ (R02536, EC 1.2.1.39). Catalysed by phenylacetaldehyde dehydrogenase: BURPS1710b_0272, feaB (BURPS1710b_A2466).
  D-Phenylalanine <=> Phenylpyruvate. D-Phenylalanine + 2-Oxoglutarate <=> Phenylpyruvate + D-Glutamate (R01582, EC 2.6.1.21). Catalysed by D-alanine transaminase: BURPS1710b_0621.
  2-Phenylacetamide => Phenylacetic acid. 2-Phenylacetamide + H2O <=> Phenylacetic acid + Ammonia (R02540, EC 3.5.1.4). Catalysed by amidase: nylA (BURPS1710b_0054), BURPS1710b_1403, gatAX (BURPS1710b_A1454), BURPS1710b_A2509.
  L-Phenylalanine => N-Acetyl-L-phenylalanine. Acetyl-CoA + L-Phenylalanine <=> CoA + N-Acetyl-L-phenylalanine (R00693, EC 2.3.1.53). Catalysed by L-phenylalanine/L-methionine N-acetyltransferase: BURPS1710b_A1456, BURPS1710b_A1457.
  L-Phenylalanine => 2-Phenylacetamide. L-Phenylalanine + Oxygen <=> 2-Phenylacetamide + CO2 (R00698, EC 1.11.1.21). Catalysed by catalase-peroxidase: katG (BURPS1710b_3366).
  L-Phenylalanine => L-Tyrosine. Tetrahydrobiopterin + L-Phenylalanine + Oxygen <=> Dihydrobiopterin + L-Tyrosine + H2O (R01795, EC 1.14.16.1). Catalysed by phenylalanine-4-hydroxylase: phhA (BURPS1710b_0206).
